# Peroxisome - Pantoea phytobeneficialis
KEGG pathway ppho04146
Organism: Pantoea phytobeneficialis (Prokaryotes > Bacteria > Enterobacteria > Pantoea)
The steps and any description are KEGG's general ones. This genome's genes are matched to them by orthology.
Class: Cellular Processes > Transport and catabolism

Peroxisomes are essential organelles that play a key role in redox signalling and lipid homeostasis. They contribute to many crucial metabolic processes such as fatty acid oxidation, biosynthesis of ether lipids and free radical detoxification. The biogenesis of peroxisomes starts with the early peroxins PEX3, PEX16 and PEX19 and proceeds via several steps. The import of membrane proteins into peroxisomes needs PEX19 for recognition, targeting and insertion via docking at PEX3. Matrix proteins in the cytosol are recognized by peroxisomal targeting signals (PTS) and transported to the docking complex at the peroxisomal membrane. Peroxisomes' deficiencies lead to severe and often fatal inherited peroxisomal disorders (PD). PDs are usually classified in two groups. The first group is disorders of peroxisome biogenesis which include Zellweger syndrome, and the second group is single peroxisomal enzyme deficiencies.

Genes
- CTZ24_11280: long-chain-fatty-acid--CoA ligase FadD [K01897; EC 6.2.1.3]
- CTZ24_01190: NAD(+) diphosphatase [K03426; EC 3.6.1.22]
- CTZ24_08135: isocitrate dehydrogenase (NADP(+)) [K00031; EC 1.1.1.42]
- CTZ24_26410: catalase [K03781; EC 1.11.1.6]
- CTZ24_08985: superoxide dismutase [Cu-Zn] SodC2 [K04565; EC 1.15.1.1]
- CTZ24_00460: superoxide dismutase [Mn] [K04564; EC 1.15.1.1]
